Valine, leucine and isoleucine degradation in Alistipes inops 627
Subsystem of EMBL GEMs Alistipes inops 627, a genome-scale metabolic model of Alistipes inops 627. It holds 4 reactions.
The model file names no subsystems; reactions are grouped by the subsystem or pathway that their identifiers have in BiGG, VMH, KEGG or MetaCyc, so a group may be only a fragment of its pathway.

- H2O + Trans-2-Methylbut-2-enoyl-CoA <=> (S)-3-Hydroxy-2-methylbutyryl-CoA in the cytosol. 2 Methylprop 2 enoyl CoA  2 Methylbut 2 enoyl CoA (EC 4.2.1.17), no gene assigned.
- NAD+ + (S)-3-Hydroxy-2-methylbutyryl-CoA <=> H+ + NADH + 2-Methyl-3-acetoacetyl-CoA in the cytosol. 3 hydroxyacyl CoA dehydrogenase  2 Methylacetoacetyl CoA (EC 1.1.1.35), no gene assigned.
- CoA + 2-Methyl-3-acetoacetyl-CoA => Acetyl-CoA + Propanoyl-CoA in the cytosol. 2-Methylacetyl-CoA thiolase (EC 2.3.1.9), no gene assigned.
- (S)-3-Methyl-2-oxopentanoate + CoA + NAD+ => CO2 + NADH + 2-Methylbutanoyl-CoA in the cytosol. 2-oxoisovalerate dehydrogenase (acylating; 3-methyl-2-oxopentanoate) (EC 1.2.1.25), no gene assigned.